# Cysteine and methionine metabolism - Burkholderia savannae
KEGG pathway bsav00270
Organism: Burkholderia savannae (Prokaryotes > Bacteria > Betaproteobacteria > Burkholderia)
The steps and any description are KEGG's general ones. This genome's genes are matched to them by orthology.
Class: Metabolism > Amino acid metabolism

[Cysteine biosynthesis, serine => cysteine (module M00021, complete in this genome)]
1. L-Serine <=> O-Acetyl-L-serine. L-Serine + Acetyl-CoA <=> O-Acetyl-L-serine + CoA (R00586, EC 2.3.1.30). Catalysed by serine O-acetyltransferase: WS86_25970, WS86_30715, WS86_07330.
2. O-Acetyl-L-serine + Hydrogen sulfide => L-Cysteine. O-Acetyl-L-serine + Hydrogen sulfide <=> L-Cysteine + Acetate (R00897, EC 2.5.1.47). Catalysed by cysteine synthase: WS86_20920, WS86_23895.

[Methionine biosynthesis, aspartate => homoserine => methionine (module M00017, partly present)]
1. L-Aspartate => 4-Phospho-L-aspartate. ATP + L-Aspartate <=> ADP + 4-Phospho-L-aspartate (R00480, EC 2.7.2.4). Catalysed by aspartate kinase: WS86_07375.
2. 4-Phospho-L-aspartate => L-Aspartate 4-semialdehyde. L-Aspartate 4-semialdehyde + Orthophosphate + NADP+ <=> 4-Phospho-L-aspartate + NADPH + H+ (R02291, EC 1.2.1.11). Catalysed by aspartate-semialdehyde dehydrogenase: WS86_27415.
3. L-Aspartate 4-semialdehyde <=> L-Homoserine. L-Homoserine + NAD+ <=> L-Aspartate 4-semialdehyde + NADH + H+ (R01773, EC 1.1.1.3). Catalysed by homoserine dehydrogenase: WS86_08565. Alternatively: L-Homoserine + NADP+ <=> L-Aspartate 4-semialdehyde + NADPH + H+ (R01775, EC 1.1.1.3). Catalysed by homoserine dehydrogenase: WS86_08565.
4. L-Homoserine <=> O-Succinyl-L-homoserine. Succinyl-CoA + L-Homoserine <=> CoA + O-Succinyl-L-homoserine (R01777, EC 2.3.1.46). Catalysed by homoserine O-acetyltransferase/O-succinyltransferase: metX (WS86_18270).
5. O-Succinyl-L-homoserine => L-Cystathionine. Reaction R03260. No gene is listed for this step.
6. From the product of step 3: L-Homoserine => O-Phospho-L-homoserine. Reaction R01771. No gene is listed for this step.
7. O-Phospho-L-homoserine => L-Cystathionine. Reaction R13363. No gene is listed for this step.
8. L-Cystathionine => L-Homocysteine. L-Cystathionine + H2O <=> L-Homocysteine + Ammonia + Pyruvate (R01286, EC 4.4.1.13). Catalysed by cysteine-S-conjugate beta-lyase: WS86_05185, WS86_08905.
9. L-Homocysteine => L-Methionine. 5-Methyltetrahydrofolate + L-Homocysteine <=> Tetrahydrofolate + L-Methionine (R00946, EC 2.1.1.13). Catalysed by 5-methyltetrahydrofolate--homocysteine methyltransferase: WS86_16965, WS86_16960. Alternatively: 5-Methyltetrahydropteroyltri-L-glutamate + L-Homocysteine <=> Tetrahydropteroyltri-L-glutamate + L-Methionine (R04405, EC 2.1.1.14). Catalysed by 5-methyltetrahydropteroyltriglutamate--homocysteine methyltransferase: WS86_05600.

[Methionine degradation (module M00035, partly present)]
1. L-Methionine => S-Adenosyl-L-methionine. Orthophosphate + Diphosphate + S-Adenosyl-L-methionine <=> ATP + L-Methionine + H2O (R00177, EC 2.5.1.6). Catalysed by S-adenosylmethionine synthetase: WS86_18190.
2. S-Adenosyl-L-methionine => S-Adenosyl-L-homocysteine. S-Adenosyl-L-methionine + DNA cytosine <=> S-Adenosyl-L-homocysteine + 5-Methylcytosine in DNA (R04858, EC 2.1.1.37). Catalysed by DNA (cytosine-5)-methyltransferase 1: WS86_15240, WS86_01300.
3. S-Adenosyl-L-homocysteine => L-Homocysteine. S-Adenosyl-L-homocysteine + H2O <=> Adenosine + L-Homocysteine (R00192, EC 3.13.2.1). Catalysed by adenosylhomocysteinase: WS86_01540.
4. L-Serine + L-Homocysteine => L-Cystathionine. Reaction R01290. No gene is listed for this step.

[Further reactions]
  S-Adenosylmethioninamine => 5'-Methylthioadenosine. S-Adenosylmethioninamine + Putrescine <=> 5'-Methylthioadenosine + Spermidine (R01920, EC 2.5.1.16). Catalysed by spermidine synthase: WS86_24800, WS86_03465.
  5'-Methylthioadenosine => 5-Methylthio-D-ribose. 5'-Methylthioadenosine + H2O <=> Adenine + 5-Methylthio-D-ribose (R01401, EC 3.2.2.9). Catalysed by adenosylhomocysteine nucleosidase: WS86_10860.
  5'-Methylthioadenosine => S-Methyl-5-thio-D-ribose 1-phosphate. 5'-Methylthioadenosine + Orthophosphate <=> Adenine + S-Methyl-5-thio-D-ribose 1-phosphate (R01402, EC 2.4.2.28). Catalysed by purine-nucleoside/S-methyl-5'-thioadenosine phosphorylase / adenosine deaminase: WS86_08845.
  4-Methylthio-2-oxobutanoic acid => L-Methionine. 4-Methylthio-2-oxobutanoic acid + L-Glutamate <=> L-Methionine + 2-Oxoglutarate (R07396, EC 2.6.1.57). Catalysed by aromatic-amino-acid transaminase: WS86_19215, WS86_20665, WS86_22810.
  S-Adenosyl-L-homocysteine => S-Ribosyl-L-homocysteine. S-Adenosyl-L-homocysteine + H2O <=> S-Ribosyl-L-homocysteine + Adenine (R00194, EC 3.2.2.9). Catalysed by adenosylhomocysteine nucleosidase: WS86_10860.
  L-Methionine => Methanethiol. L-Methionine + H2O <=> Methanethiol + Ammonia + 2-Oxobutanoate (R00654, EC 4.4.1.11). Catalysed by methionine-gamma-lyase: WS86_23320.
  Methanethiol => L-Methionine. O-Acetyl-L-homoserine + Methanethiol <=> L-Methionine + Acetate (R00651, EC 2.5.1.49). Catalysed by O-acetylhomoserine (thiol)-lyase: WS86_19685.
  5'-S-Methyl-5'-thioinosine => S-Methyl-5-thio-D-ribose 1-phosphate. 5'-S-Methyl-5'-thioinosine + Orthophosphate <=> Hypoxanthine + S-Methyl-5-thio-D-ribose 1-phosphate (R09668, EC 2.4.2.44). Catalysed by 5'-methylthioinosine phosphorylase: WS86_29505.
  S-Adenosyl-L-methionine => N-Acyl-L-homoserine lactone + 5'-Methylthioadenosine. Acyl-[acyl-carrier protein] + S-Adenosyl-L-methionine <=> Acyl-carrier protein + 5'-Methylthioadenosine + N-Acyl-L-homoserine lactone (R08940, EC 2.3.1.184). Catalysed by acyl homoserine lactone synthase: WS86_23175; acyl homoserine lactone synthase: WS86_26740.
  L-Homoserine => O-Acetyl-L-homoserine. Acetyl-CoA + L-Homoserine <=> CoA + O-Acetyl-L-homoserine (R01776, EC 2.3.1.31). Catalysed by homoserine O-acetyltransferase/O-succinyltransferase: metX.
  O-Acetyl-L-homoserine => L-Homocysteine. O-Acetyl-L-homoserine + Hydrogen sulfide <=> L-Homocysteine + Acetate (R01287, EC 2.5.1.49). Catalysed by O-acetylhomoserine (thiol)-lyase: WS86_19685.
  O-Acetyl-L-homoserine => L-Homocysteine. O-Acetyl-L-homoserine + Thiosulfate + Thioredoxin + H+ <=> L-Homocysteine + Sulfite + Thioredoxin disulfide + Acetate (R02026). Catalysed by O-acetylhomoserine (thiol)-lyase: WS86_19685.
  2-Oxobutanoate <=> (S)-2-Aminobutanoate. (S)-2-Aminobutanoate + 2-Oxoglutarate <=> 2-Oxobutanoate + L-Glutamate (R10991, EC 2.6.1.42). Catalysed by branched-chain amino acid aminotransferase: WS86_15010, WS86_28150.
  (S)-2-Aminobutanoate => gamma-L-Glutamyl-L-2-aminobutyrate. ATP + L-Glutamate + (S)-2-Aminobutanoate <=> ADP + Orthophosphate + gamma-L-Glutamyl-L-2-aminobutyrate (R10993, EC 6.3.2.2). Catalysed by glutamate---cysteine ligase: WS86_16695, WS86_18495.
  gamma-L-Glutamyl-L-2-aminobutyrate => Ophthalmate. ATP + gamma-L-Glutamyl-L-2-aminobutyrate + Glycine <=> ADP + Orthophosphate + Ophthalmate (R10994, EC 6.3.2.3). Catalysed by glutathione synthase: WS86_16690.
  O-Succinyl-L-homoserine => L-Homocysteine. O-Succinyl-L-homoserine + Hydrogen sulfide <=> L-Homocysteine + Succinate (R01288, EC 2.5.1.-). Catalysed by O-succinylhomoserine sulfhydrylase: WS86_27355.
  L-Cysteine <=> Pyruvate. L-Cysteine + H2O <=> Hydrogen sulfide + Pyruvate + Ammonia (R00782, EC 4.4.1.13). Catalysed by cysteine-S-conjugate beta-lyase: WS86_05185, WS86_08905.
  3-Sulfino-L-alanine => 3-Sulfinylpyruvate. 3-Sulfino-L-alanine + 2-Oxoglutarate <=> 3-Sulfinylpyruvate + L-Glutamate (R02619, EC 2.6.1.1). Catalysed by aspartate aminotransferase: WS86_03980.
  Mercaptopyruvate => Pyruvate. Mercaptopyruvate + Thioredoxin <=> Hydrogen sulfide + Pyruvate + Thioredoxin disulfide (R03105, EC 2.8.1.2). Catalysed by thiosulfate/3-mercaptopyruvate sulfurtransferase: WS86_27940.
  L-Cysteine <=> Mercaptopyruvate. L-Cysteine + 2-Oxoglutarate <=> Mercaptopyruvate + Glutamate (R00896, EC 2.6.1.1). Catalysed by aspartate aminotransferase: WS86_03980.
  L-Cysteate <=> 3-Sulfopyruvate. L-Cysteate + 2-Oxoglutarate <=> 3-Sulfopyruvate + L-Glutamate (R02433, EC 2.6.1.1). Catalysed by aspartate aminotransferase: WS86_03980.
  D-Cysteine => Pyruvate. D-Cysteine + H2O <=> Hydrogen sulfide + Ammonia + Pyruvate (R01874, EC 4.4.1.15). Catalysed by D-cysteine desulfhydrase: WS86_05195.
  L-Cystine => Thiocysteine. L-Cystine + H2O <=> Pyruvate + Ammonia + Thiocysteine (R02408, EC 4.4.1.13). Catalysed by cysteine-S-conjugate beta-lyase: WS86_05185, WS86_08905.
  L-Serine => Dehydroalanine. L-Serine <=> Dehydroalanine + H2O (R00590, EC 4.3.1.17). Catalysed by L-serine dehydratase: WS86_26120, WS86_01155.
  O-Phospho-L-serine <=> 3-Phosphonooxypyruvate. O-Phospho-L-serine + 2-Oxoglutarate <=> 3-Phosphonooxypyruvate + L-Glutamate (R04173, EC 2.6.1.52). Catalysed by phosphoserine aminotransferase: WS86_05750.
  3-Phosphonooxypyruvate <=> 3-Phospho-D-glycerate. 3-Phospho-D-glycerate + NAD+ <=> 3-Phosphonooxypyruvate + NADH + H+ (R01513, EC 1.1.1.95). Catalysed by D-3-phosphoglycerate dehydrogenase / 2-oxoglutarate reductase: WS86_12525, WS86_18440.
  O-Phospho-L-serine => L-Cysteine. O-Phospho-L-serine + Hydrogen sulfide <=> L-Cysteine + Orthophosphate (R07274, EC 2.5.1.47). Catalysed by cysteine synthase: WS86_20920, WS86_23895.
  1-Aminocyclopropane-1-carboxylate => 2-Oxobutanoate. 1-Aminocyclopropane-1-carboxylate + H2O <=> 2-Oxobutanoate + Ammonia (R00997, EC 3.5.99.7). Catalysed by 1-aminocyclopropane-1-carboxylate deaminase: WS86_25800.
  O-Acetyl-L-serine => S-Sulfo-L-cysteine. O-Acetyl-L-serine + Thiosulfate <=> S-Sulfo-L-cysteine + Acetate (R03132, EC 2.5.1.144). Catalysed by S-sulfo-L-cysteine synthase (O-acetyl-L-serine-dependent): WS86_05810.
  L-Methionine S-oxide => L-Methionine. L-Methionine + Thioredoxin disulfide + H2O <=> L-Methionine S-oxide + Thioredoxin (R02025, EC 1.8.4.14). Catalysed by L-methionine (R)-S-oxide reductase: WS86_06385.
  (2R)-3-Sulfolactate <=> 3-Sulfopyruvate. (2R)-3-Sulfolactate + NAD+ <=> 3-Sulfopyruvate + NADH + H+ (R07136, EC 1.1.1.37). Catalysed by malate dehydrogenase: WS86_27510.

[Modules complete in this genome]
  Cysteine biosynthesis, serine => cysteine (M00021)
